# Terpenoid backbone biosynthesis - Oppia nitens
KEGG pathway ont00900
Organism: Oppia nitens (Eukaryotes > Animals > other Arthropods > Chelicerates)
Genes are placed on KEGG's reference pathway by orthology. The organism may not use every step.
Only part of this genome's gene assignments is listed here.
Class: Metabolism > Metabolism of terpenoids and polyketides

## Reactions
Dimethylallyl diphosphate + Isopentenyl diphosphate => Geranyl diphosphate. Dimethylallyl diphosphate + Isopentenyl diphosphate <=> Diphosphate + Geranyl diphosphate (R01658, EC 2.5.1.1). Catalysed by geranylgeranyl diphosphate synthase, type III: qm (128953652).
Geranyl diphosphate + Isopentenyl diphosphate => trans,trans-Farnesyl diphosphate. Geranyl diphosphate + Isopentenyl diphosphate <=> Diphosphate + trans,trans-Farnesyl diphosphate (R02003, EC 2.5.1.10). Catalysed by geranylgeranyl diphosphate synthase, type III: qm.
trans,trans-Farnesyl diphosphate + Isopentenyl diphosphate => Geranylgeranyl diphosphate. trans,trans-Farnesyl diphosphate + Isopentenyl diphosphate <=> Diphosphate + Geranylgeranyl diphosphate (R02061, EC 2.5.1.29). Catalysed by geranylgeranyl diphosphate synthase, type III: qm.
